Organism: Anaeromyxobacter dehalogenans 2CP-1, genome GCF_000022145.1 (Myxococcota); 1 of 2 orthologous groups of one pathway present.

- AsnB, Asparagine synthetase B (glutamine-hydrolyzing) (COG0367; EC 6.3.5.4): A2CP1_RS14920 (WP_012634025.1, 678 aa), A2CP1_RS14990 (WP_012634039.1, 629 aa)
  L-aspartate + L-glutamine + ATP + H2O = L-asparagine + L-glutamate + AMP + diphosphate + H(+)
Not found in this genome: AsnA (COG2502)

Pathway or system: Asparagine biosynthesis.
